A KEGG organism pathway
Organism: Catalinimonas niigatensis (Prokaryotes > Bacteria > Bacteroidota > Catalinimonas)
Derived from the reference map by orthology, which does not show that the pathway is active here.
Only part of this genome's gene assignments is listed here.

Reactions:
- 4-Fumarylacetoacetate => Fumarate + Acetoacetate. Acetoacetate + Fumarate <=> 4-Fumarylacetoacetate + H2O (R01364, EC 3.7.1.2). Catalysed by fumarylacetoacetase: fahA (PZB72_14430).

This pathway is Styrene degradation - Catalinimonas niigatensis.
KEGG pathway cnq00643
Class: Metabolism > Xenobiotics biodegradation and metabolism
